Selenocysteinyl-tRNA(Sec) biosynthesis in Metamycoplasma hyosynoviae

Class: Aminoacyl-tRNA biosynthesis. Proteins placed by automatic annotation (unreviewed entries).

Sub-pathway: L-seryl-tRNA(Sec) from L-serine and tRNA(Sec)
Step 1 of 1: serine--tRNA ligase (EC 6.1.1.11). Genes: serS (MHSN_00495, A0A063YE28)
  tRNA(Sec) + L-serine + ATP = L-seryl-tRNA(Sec) + AMP + diphosphate + H(+) [RHEA:42580]
  tRNA(Ser) + L-serine + ATP = L-seryl-tRNA(Ser) + AMP + diphosphate + H(+) [RHEA:12292]
